Toluene degradation - Sulfolobus sp. E11-6
KEGG pathway sulo00623
Organism: Sulfolobus sp. E11-6 (Prokaryotes > Archaea > Thermoproteota > Sulfolobus)
Derived from the reference map by orthology, which does not show that the pathway is active here.
Class: Metabolism > Xenobiotics biodegradation and metabolism

Reactions
Toluene => Benzyl alcohol. Benzyl alcohol + 2 Oxidized ferredoxin + H2O <=> Toluene + Oxygen + 2 Reduced ferredoxin + 2 H+ (R02550, EC 1.14.13.-). Catalysed by toluene monooxygenase system protein A: GFS33_07695, GFS33_07700; toluene monooxygenase system ferredoxin subunit: GFS33_07685; toluene monooxygenase system protein D: GFS33_07680; toluene monooxygenase system protein E: GFS33_07675.
Toluene => 3-Cresol. Toluene + Oxygen + NADPH + H+ <=> 3-Cresol + NADP+ + H2O (R03562, EC 1.14.13.-). Catalysed by toluene monooxygenase system protein A: GFS33_07695, GFS33_07700; toluene monooxygenase system ferredoxin subunit: GFS33_07685; toluene monooxygenase system protein D: GFS33_07680; toluene monooxygenase system protein E: GFS33_07675.
Toluene => 4-Cresol. Toluene + NADH + H+ + Oxygen <=> 4-Cresol + NAD+ + H2O (R05666, EC 1.14.13.236). Catalysed by toluene monooxygenase system protein A: GFS33_07695, GFS33_07700; toluene monooxygenase system ferredoxin subunit: GFS33_07685; toluene monooxygenase system protein D: GFS33_07680; toluene monooxygenase system protein E: GFS33_07675.
3-Chloro-2-methyldienelactone => 3-Chloro-2-methylmaleylacetate. 3-Chloro-2-methyldienelactone + H2O <=> 3-Chloro-2-methylmaleylacetate (R09220, EC 3.1.1.45). Catalysed by carboxymethylenebutenolidase: GFS33_11330.
2-Chloro-5-methyl-cis-dienelactone => 2-Chloro-5-methylmaleylacetate. 2-Chloro-5-methyl-cis-dienelactone + H2O <=> 2-Chloro-5-methylmaleylacetate (R09222, EC 3.1.1.45). Catalysed by carboxymethylenebutenolidase: GFS33_11330.
2-Chloro-5-methylmaleylacetate => 5-Methylmaleylacetate. 2-Chloro-5-methylmaleylacetate + NADH + H+ <=> 5-Methylmaleylacetate + NAD+ + Hydrochloric acid (R09223, EC 1.3.1.32). Catalysed by maleylacetate reductase: GFS33_08260, GFS33_10005.
5-Methylmaleylacetate => 2-Methyl-3-oxoadipate. 5-Methylmaleylacetate + NADH + H+ <=> 2-Methyl-3-oxoadipate + NAD+ (R09224, EC 1.3.1.32). Catalysed by maleylacetate reductase: GFS33_08260, GFS33_10005.
